Metamycoplasma equirhinis M432/72
=================================

Carbohydrate-active enzymes of this genome, by CAZy family (locus or protein name [GenBank protein]).
Taxonomy ID: 92402
Lineage: cellular organisms; Bacteria; Bacillati; Mycoplasmatota; Mycoplasmoidales; Metamycoplasmataceae; Metamycoplasma
GlycosylTransferases (GT) in 1 proteins

GT2
  R9B83_00160 [WPB53980.1]